L-arabinose degradation IV in Hypericibacter adhaerens
Subsystem of Hypericibacter-adhaerens (paromita98/RECONSTRUCTION-OF-GENOME-SCALE-METABOLIC-MODEL), a genome-scale metabolic model of Hypericibacter adhaerens. It holds 7 reactions and 5 genes.

1. Glycolate:NADP+ oxidoreductase, EC 1.1.1.26
   NADP + Glycolate ⇌ H+ + Glyoxalate + NADPH  (cytosol)
   Genes: NZ_CP042582_1_5851118_5852059
   KEGG R00465; MetaNetX MNXR100332

2. acetyl-CoA:glyoxylate C-acetyltransferase (thioester-hydrolysing, carboxymethyl-forming), EC 2.3.3.9, 4.1.3.2
   H2O + Glyoxalate + Acetyl-CoA → H+ + CoA + L-Malate  (cytosol)
   KEGG R00472; MetaNetX MNXR101347

3. Glycolate:NAD+ oxidoreductase, EC 1.1.1.26
   NAD + Glycolate → H+ + Glyoxalate + NADH  (cytosol)
   Genes: NZ_CP042582_1_5851118_5852059
   KEGG R00717; MetaNetX MNXR100331

4. D-Glycerate:NAD+ 2-oxidoreductase, EC 1.1.1.26
   NAD + Glycerate ⇌ H+ + NADH + Hydroxypyruvate  (cytosol)
   Genes: NZ_CP042582_1_513256_512321
   KEGG R01388; MetaNetX MNXR100325

5. L-Arabinono-1,4-lactone lactonohydrolase, EC 3.1.1.15
   H2O + L-Arabinono-1,4-lactone ⇌ H+ + L-Arabinonate  (cytosol)
   KEGG R02526; MetaNetX MNXR107564

6. L-Arabinonate hydro-lyase, EC 4.2.1.25
   L-Arabinonate → H2O + 2-Dehydro-3-deoxy-L-pentonate  (cytosol)
   Genes: NZ_CP042582_1_2320222_2321865 or NZ_CP042582_1_3165393_3163669 or NZ_CP042582_1_4397111_4395276
   KEGG R02522; MetaNetX MNXR107563

7. 2-dehydro-3-deoxy-L-pentonate glycolaldehyde-lyase (pyruvate-forming), EC 4.1.2.28
   2-Dehydro-3-deoxy-L-pentonate ⇌ Pyruvate + Glycolaldehyde  (cytosol)
   KEGG R01784; MetaNetX MNXR107169

Genes: NZ_CP042582_1_5851118_5852059, NZ_CP042582_1_513256_512321, NZ_CP042582_1_2320222_2321865, NZ_CP042582_1_3165393_3163669, NZ_CP042582_1_4397111_4395276